# Listeria monocytogenes J2-064

Carbohydrate-active enzymes of this genome, by CAZy family (locus or protein name [GenBank protein]).
Taxonomy ID: 1639
Lineage: cellular organisms; Bacteria; Bacillati; Bacillota; Bacilli; Caryophanales; Listeriaceae; Listeria
Glycoside Hydrolases (GH) in 51 proteins; GlycosylTransferases (GT) in 20 proteins; Carbohydrate Esterases (CE) in 3 proteins; Auxiliary Activitys (AA) in 1 proteins; Carbohydrate-Binding Modules (CBM) in 10 proteins

GH1
  M637_04230 [AGR04975.1]
  M637_03985 [AGR04939.1]
  M637_04505 [AGR05009.1]
  M637_02105 [AGR04640.1]
  M637_07260 [AGR05480.1]
  M637_02155 [AGR04650.1]
  M637_03905 [AGR04932.1]
  M637_02670 [AGR04741.1]
  M637_04135 [AGR04967.1]
  M637_05540 [AGR05172.1]
GH3
  M637_02215 [AGR04657.1]
  M637_11755 [AGR06234.1]
GH4
  M637_05350 [AGR05135.1]
  M637_05280 [AGR05121.1]
GH13
  M637_03875 [AGR04928.1]
  M637_03485 [AGR04861.1]
  M637_01975 [AGR04616.1]
  M637_03880 [AGR06863.1]
  M637_09255 [AGR05784.1]
  M637_02490 [AGR04710.1]
  M637_06955 [AGR05427.1]
GH18
  M637_12520 [AGR06379.1]
GH18+CBM5
  M637_03130 [AGR04804.1]
GH23
  M637_06290 [AGR05309.1]
GH31
  M637_03475 [AGR04859.1]
  M637_03480 [AGR04860.1]
GH31+CBM35
  M637_00410 [AGR04340.1]
GH31+CBM35+CBM35+CBM61
  M637_00400 [AGR04338.1]
GH38
  M637_04710 [AGR05035.1]
  M637_01970 [AGR06799.1]
  M637_13160 [AGR06500.1]
  M637_04830 [AGR05058.1]
  M637_13150 [AGR06499.1]
GH65
  M637_02455 [AGR04703.1]
  M637_13735 [AGR06597.1]
GH73
  M637_08700 [AGR05723.1]
  M637_01195 [AGR04480.1]
  M637_08050 [AGR05626.1]
  M637_14175 [AGR06675.1]
  M637_08695 [AGR05722.1]
GH73+CBM50+CBM50+CBM50+CBM50
  M637_01715 (MurA) [AGR04573.1]
GH76
  M637_06490 [AGR06967.1]
GH94
  M637_11750 [AGR06233.1]
GH125
  M637_06470 [AGR05340.1]
  M637_13145 [AGR06498.1]
GH126
  M637_12670 [AGR06407.1]
GH130
  M637_06965 [AGR05429.1]
GH140
  M637_07865 [AGR06989.1]
GH170
  M637_11715 [AGR06227.1]
GHnc
  M637_09085 [AGR07053.1]
GT2
  M637_05135 [AGR06943.1]
  M637_00945 [AGR04441.1]
  M637_07335 [AGR05494.1]
  M637_05315 [AGR05128.1]
  M637_08070 [AGR06993.1]
  M637_08125 [AGR07000.1]
  M637_08120 [AGR06999.1]
  M637_06145 [AGR05280.1]
GT4
  M637_00965 [AGR04445.1]
  M637_00970 [AGR04446.1]
GT26
  M637_00800 [AGR04412.1]
GT28
  M637_13300 [AGR06517.1]
GT51
  M637_14305 [AGR06700.1]
  M637_12570 [AGR06387.1]
GT108
  M637_06960 [AGR05428.1]
GT119
  M637_08025 [AGR05621.1]
  M637_01690 [AGR04570.1]
  M637_00310 [AGR04322.1]
  M637_00315 [AGR04323.1]
  M637_01685 [AGR04569.1]
CE4
  M637_04775 [AGR05047.1]
CE9
  M637_13670 [AGR06587.1]
  M637_07455 [AGR05516.1]
AA10+CBM5+CBM5
  M637_00530 [AGR04361.1]
CBM34+GH13
  M637_13760 [AGR06602.1]
CBM50
  M637_07050 [AGR05444.1]
CBM50+CBM50
  M637_05580 [AGR05180.1]
  M637_00805 [AGR04413.1]